Protein translocation > mitochondrion > outer mitochondrion membrane SAM insertion system > component SAM/Tob55
Hordeum vulgare, MapMan bin assignment (PLAZA 5.0)

Identifier: 23.2.2.1
Parent bin: Protein translocation > mitochondrion > outer mitochondrion membrane SAM insertion system

Genes assigned to this bin (3):
- Horvu_MOREX_1H01G452300
- Horvu_MOREX_5H01G262000
- Horvu_MOREX_3H01G542600
